Valine, leucine and isoleucine degradation in Methyloglobulus morosus KoM1
Subsystem of EMBL GEMs Methyloglobulus morosus KoM1, a genome-scale metabolic model of Methyloglobulus morosus KoM1. It holds 4 reactions and 2 genes.
The model file names no subsystems; reactions are grouped by the subsystem or pathway that their identifiers have in BiGG, VMH, KEGG or MetaCyc, so a group may be only a fragment of its pathway.

1. 2 Methylprop 2 enoyl CoA  2 Methylbut 2 enoyl CoA (ECOAH9ir), EC 4.2.1.17
   H2O + Trans-2-Methylbut-2-enoyl-CoA <=> (S)-3-Hydroxy-2-methylbutyryl-CoA  (cytosol)

2. 3 hydroxyacyl CoA dehydrogenase  2 Methylacetoacetyl CoA (HACD9), EC 1.1.1.35
   NAD+ + (S)-3-Hydroxy-2-methylbutyryl-CoA <=> H+ + NADH + 2-Methyl-3-acetoacetyl-CoA  (cytosol)
   Genes: WP_023493056.1

3. 2-Methylacetyl-CoA thiolase (MACCOAT), EC 2.3.1.9
   CoA + 2-Methyl-3-acetoacetyl-CoA => Acetyl-CoA + Propanoyl-CoA  (cytosol)
   Genes: WP_023493057.1

4. 2-oxoisovalerate dehydrogenase (acylating; 3-methyl-2-oxopentanoate) (OIVD3), EC 1.2.1.25
   (S)-3-Methyl-2-oxopentanoate + CoA + NAD+ => CO2 + NADH + 2-Methylbutanoyl-CoA  (cytosol)